MapMan bin: Cell wall organisation > cell wall proteins > hydroxyproline-rich glycoprotein activities > extensin activities > extensin glycosylation
Species: Olea europaea
Database: MapMan bin assignment (PLAZA 5.0)
Identifier: 21.4.1.3.3
Parent bin: Cell wall organisation > cell wall proteins > hydroxyproline-rich glycoprotein activities > extensin activities
Child terms with annotated genes: Cell wall organisation > cell wall proteins > hydroxyproline-rich glycoprotein activities > extensin activities > extensin glycosylation > extensin serine O-alpha-galactosyltransferase (4); Cell wall organisation > cell wall proteins > hydroxyproline-rich glycoprotein activities > extensin activities > extensin glycosylation > extensin beta-1,2-arabinosyltransferase (1); Cell wall organisation > cell wall proteins > hydroxyproline-rich glycoprotein activities > extensin activities > extensin glycosylation > extensin beta-1,3-arabinofuranosyltransferase (XEG113) (2)

Cell wall organisation > cell wall proteins > hydroxyproline-rich glycoprotein activities > extensin activities > extensin glycosylation > extensin serine O-alpha-galactosyltransferase (4):
Oeu050441.1 Oeu033801.1 Oeu054664.1 Oeu048592.1

Cell wall organisation > cell wall proteins > hydroxyproline-rich glycoprotein activities > extensin activities > extensin glycosylation > extensin beta-1,2-arabinosyltransferase (1):
Oeu038855.1

Cell wall organisation > cell wall proteins > hydroxyproline-rich glycoprotein activities > extensin activities > extensin glycosylation > extensin beta-1,3-arabinofuranosyltransferase (XEG113) (2):
- Oeu033614.1
- Oeu036053.1
